EMBL GEMs Zobellia galactanivorans DsiJT: Alanine and Aspartate Metabolism
Organism: Zobellia galactanivorans DsiJT
7 reactions and 11 genes.
The model file names no subsystems; reactions are grouped by the subsystem or pathway that their identifiers have in BiGG, VMH, KEGG or MetaCyc, so a group may be only a fragment of its pathway.

1. Alanine racemase, EC 5.1.1.1
   L-Alanine ⇌ D-Alanine  (cytosol)
   Genes: WP_046287806.1

2. D-Amino acid dehydrogenase, EC 1.4.99.1
   D-Alanine + FAD + H2O → FADH2 + Ammonium + Pyruvate  (cytosol)
   Genes: WP_013995337.1

3. L-alanine transaminase, EC 2.6.1.2
   2-Oxoglutarate + L-Alanine ⇌ L-Glutamate + Pyruvate  (cytosol)
   Genes: WP_013992205.1 or WP_046287726.1

4. Aspartate transaminase, EC 2.6.1.1
   2-Oxoglutarate + L-Aspartate ⇌ L-Glutamate + Oxaloacetate  (cytosol)
   Genes: WP_013992134.1 or WP_013992205.1 or WP_013993172.1 or WP_046287726.1

5. L-asparaginase, EC 3.5.1.38
   L-Asparagine + H2O → L-Aspartate + Ammonium  (periplasm)
   Genes: WP_013993685.1

6. L-asparaginase, EC 3.5.1.38
   L-Asparagine + H2O → L-Aspartate + Ammonium  (cytosol)
   Genes: WP_013993685.1 or WP_013993704.1

7. Asparagine synthase (glutamine-hydrolysing), EC 6.3.5.4
   L-Aspartate + ATP + L-Glutamine + H2O → AMP + L-Asparagine + L-Glutamate + H+ + Diphosphate  (cytosol)
   Genes: WP_013994089.1 or WP_013995089.1 or WP_013995091.1